EMBL GEMs Roseisalinus antarcticus CECT 7023: Methionine Metabolism
Organism: Roseisalinus antarcticus CECT 7023
15 reactions and 11 genes.
The model file names no subsystems; reactions are grouped by the subsystem or pathway that their identifiers have in BiGG, VMH, KEGG or MetaCyc, so a group may be only a fragment of its pathway.

- Acetyl-CoA + L-Homoserine <-> CoA + O Acetyl L homoserine in the cytosol. Homoserine O trans acetylase (EC 2.3.1.31), encoded by WP_085877172.1 or WP_085878467.1.
- Hydrogen sulfide + O Acetyl L homoserine -> Acetate + H+ + L-Homocysteine in the cytosol. O acetylhomoserine  thiol  lyase (EC 2.5.1.49), encoded by WP_085878467.1.
- S-Adenosyl-L-homocysteine + H2O <-> Adenosine + L-Homocysteine in the cytosol. Adenosylhomocysteinase (EC 3.3.1.1), encoded by WP_085877948.1.
- 5-Methyltetrahydrofolate + L-Homocysteine -> H+ + L-Methionine + 5,6,7,8-Tetrahydrofolate in the cytosol. Methionine synthase (EC 2.1.1.13), encoded by WP_085877070.1.
- ATP + H2O + L-Methionine -> S-Adenosyl-L-methionine + Phosphate + Diphosphate in the cytosol. Methionine adenosyltransferase (EC 2.5.1.6), encoded by WP_085880206.1.
- S-Adenosyl-L-methionine + Cytosine <-> S-Adenosyl-L-homocysteine + H+ + 5-Methylcytosine in the cytosol. Cytosine 5 methyltransferase (EC 2.1.1.37), no gene assigned.
- H2O + L-Methionine -> 2-Oxobutanoate + Ammonium + Methanethiol in the cytosol. Methionine g lyase (EC 4.4.1.11), encoded by WP_085876955.1.
- Hydrogen peroxide + L-Methionine -> H2O + L-Methionine Sulfoxide in the cytosol. Methionine oxidation (spontaneous), spontaneous (no gene).
- L-Methionine Sulfoxide + Reduced thioredoxin -> H2O + L-Methionine + Oxidized thioredoxin in the cytosol. L-methionine-S-oxide reductase (EC 1.8.4.14), encoded by (WP_085877958.1 and WP_085879088.1) or (WP_085878610.1 and WP_085879088.1).
- Hydrogen peroxide + L-Methionine -> H2O + L-methionine-R-sulfoxide in the cytosol. Methionine oxidation 2 (spontaneous), spontaneous (no gene).
- L-methionine-R-sulfoxide + Reduced thioredoxin -> H2O + L-Methionine + Oxidized thioredoxin in the cytosol. L-methionine-R-sulfoxide reductase (EC 1.8.4.14), encoded by WP_085877321.1 or (WP_085877321.1 and WP_085877958.1) or (WP_085877321.1 and WP_085878610.1).
- L-Homoserine + Succinyl-CoA -> CoA + O-Succinyl-L-homoserine in the cytosol. Homoserine O-succinyltransferase (EC 2.3.1.46), encoded by WP_085877172.1.
- L-Cysteine + O-Succinyl-L-homoserine -> L-Cystathionine + H+ + Succinate in the cytosol. O-succinylhomoserine lyase (L-cysteine) (EC 2.5.1.48), encoded by WP_085878467.1.
- L-Cystathionine + H2O -> L-Homocysteine + Ammonium + Pyruvate in the cytosol. Cystathionine b-lyase (EC 4.4.1.8), encoded by WP_085876955.1 or WP_085878701.1.
- Hydrogen sulfide + O-Succinyl-L-homoserine -> H+ + L-Homocysteine + Succinate in the cytosol. O-succinylhomoserine lyase (H2S) (EC 2.5.1.48), encoded by WP_085878467.1.

Genes: WP_085877948.1, WP_085878467.1, WP_085876955.1, WP_085878701.1, WP_085877172.1, WP_085880206.1, WP_085877070.1, WP_085877958.1, WP_085879088.1, WP_085878610.1, WP_085877321.1